Pentose phosphate pathway - Bacillus selenitireducens
KEGG pathway bse00030
Organism: Bacillus selenitireducens (Prokaryotes > Bacteria > Bacilli > Salisediminibacterium)
Projected from a reference pathway through KEGG orthologs, so not all of it need apply to this organism.
Class: Metabolism > Carbohydrate metabolism

The pentose phosphate pathway is a process of glucose turnover that produces NADPH as reducing equivalents and pentoses as essential parts of nucleotides. There are two different phases in the pathway. One is irreversible oxidative phase in which glucose-6P is converted to ribulose-5P by oxidative decarboxylation, and NADPH is generated. The other is reversible non-oxidative phase in which phosphorylated sugars are interconverted to generate xylulose-5P, ribulose-5P, and ribose-5P. Phosphoribosyl pyrophosphate (PRPP) formed from ribose-5P is an activated compound used in the biosynthesis of histidine and purine/pyrimidine nucleotides. This pathway map also shows the Entner-Doudoroff pathway where 6-P-gluconate is dehydrated and then cleaved into pyruvate and glyceraldehyde-3P.

## Pentose phosphate pathway, non-oxidative phase, fructose-6P => ribose-5P (module M00007, complete in this genome)
Step 1: D-Fructose 6-phosphate + D-Glyceraldehyde 3-phosphate <=> D-Erythrose 4-phosphate + D-Xylulose 5-phosphate (R01067, EC 2.2.1.1). Catalysed by transketolase: Bsel_1836.
Step 2: D-Erythrose 4-phosphate + D-Fructose 6-phosphate <=> Sedoheptulose 7-phosphate + D-Glyceraldehyde 3-phosphate. Sedoheptulose 7-phosphate + D-Glyceraldehyde 3-phosphate <=> D-Erythrose 4-phosphate + D-Fructose 6-phosphate (R08575, EC 2.2.1.2). Catalysed by transaldolase: Bsel_3180.
Step 3: Sedoheptulose 7-phosphate + D-Glyceraldehyde 3-phosphate <=> D-Ribose 5-phosphate + D-Xylulose 5-phosphate (R01641, EC 2.2.1.1). Catalysed by transketolase: Bsel_1836.
Step 4: D-Xylulose 5-phosphate <=> D-Ribulose 5-phosphate. D-Ribulose 5-phosphate <=> D-Xylulose 5-phosphate (R01529, EC 5.1.3.1). Catalysed by ribulose-phosphate 3-epimerase: Bsel_1697.
Step 5: D-Ribulose 5-phosphate <=> D-Ribose 5-phosphate. D-Ribose 5-phosphate <=> D-Ribulose 5-phosphate (R01056, EC 5.3.1.6). Catalysed by ribose 5-phosphate isomerase B: Bsel_3168.

## Pentose phosphate pathway (Pentose phosphate cycle) (module M00004, partly present)
Step 1: beta-D-Glucose 6-phosphate => D-Glucono-1,5-lactone 6-phosphate. Reaction R02736 or R10907. No gene is listed for this step.
Step 2: D-Glucono-1,5-lactone 6-phosphate => 6-Phospho-D-gluconate. Reaction R02035. No gene is listed for this step.
Step 3: 6-Phospho-D-gluconate => D-Ribulose 5-phosphate. Reaction R01528 or R10221. No gene is listed for this step.
Step 4: D-Ribulose 5-phosphate <=> D-Xylulose 5-phosphate. Reaction R01529 (Bsel_1697), as in step 4 of module M00007.
Step 5: From the product of step 3: D-Ribulose 5-phosphate <=> D-Ribose 5-phosphate. Reaction R01056 (Bsel_3168), as in step 5 of module M00007.
Step 6: D-Ribose 5-phosphate + D-Xylulose 5-phosphate <=> Sedoheptulose 7-phosphate + D-Glyceraldehyde 3-phosphate. Reaction R01641 (Bsel_1836), as in step 3 of module M00007.
Step 7: Sedoheptulose 7-phosphate + D-Glyceraldehyde 3-phosphate <=> D-Erythrose 4-phosphate + D-Fructose 6-phosphate. Reaction R08575 (Bsel_3180), as in step 2 of module M00007.
Step 8: D-Erythrose 4-phosphate + D-Xylulose 5-phosphate <=> D-Fructose 6-phosphate + D-Glyceraldehyde 3-phosphate. Reaction R01067 (Bsel_1836), as in step 1 of module M00007.
Step 9: D-Fructose 6-phosphate <=> alpha-D-Glucose 6-phosphate. alpha-D-Glucose 6-phosphate <=> D-Fructose 6-phosphate (R13199, EC 5.3.1.9). Catalysed by glucose-6-phosphate isomerase: Bsel_1199.
Step 10: alpha-D-Glucose 6-phosphate <=> beta-D-Glucose 6-phosphate (R02739, EC 5.3.1.9). Catalysed by glucose-6-phosphate isomerase: Bsel_1199.

## Further reactions
* D-Fructose 6-phosphate => D-Fructose 1,6-bisphosphate. ATP + D-Fructose 6-phosphate <=> ADP + D-Fructose 1,6-bisphosphate (R00756, EC 2.7.1.11). Catalysed by 6-phosphofructokinase 1: Bsel_1349, Bsel_2008.
* 2-Dehydro-3-deoxy-6-phospho-D-gluconate <=> D-Glyceraldehyde 3-phosphate + Pyruvate (R05605, EC 4.1.2.14). Catalysed by 2-dehydro-3-deoxyphosphogluconate aldolase / (4S)-4-hydroxy-2-oxoglutarate aldolase: Bsel_0457.
* D-Ribose 5-phosphate <=> 5-Phospho-alpha-D-ribose 1-diphosphate. ATP + D-Ribose 5-phosphate <=> AMP + 5-Phospho-alpha-D-ribose 1-diphosphate (R01049, EC 2.7.6.1). Catalysed by ribose-phosphate pyrophosphokinase: Bsel_0053, Bsel_1993.
* D-Glyceraldehyde => D-Glycerate. D-Glyceraldehyde + H2O + Oxidized ferredoxin <=> D-Glycerate + H+ + Reduced ferredoxin (R08571, EC 1.2.7.5). Catalysed by aldehyde:ferredoxin oxidoreductase: Bsel_2218.
* 2-Dehydro-3-deoxy-D-gluconate => 2-Dehydro-3-deoxy-6-phospho-D-gluconate. ATP + 2-Dehydro-3-deoxy-D-gluconate <=> ADP + 2-Dehydro-3-deoxy-6-phospho-D-gluconate (R01541, EC 2.7.1.45). Catalysed by 2-dehydro-3-deoxygluconokinase: Bsel_0458.
* D-Glyceraldehyde 3-phosphate => 3-Phospho-D-glycerate. D-Glyceraldehyde 3-phosphate + NADP+ + H2O <=> 3-Phospho-D-glycerate + NADPH + H+ (R01058, EC 1.2.1.9). Catalysed by glyceraldehyde-3-phosphate dehydrogenase (NADP+): Bsel_2947.
* D-Fructose 1,6-bisphosphate => D-Fructose 6-phosphate. D-Fructose 1,6-bisphosphate + H2O <=> D-Fructose 6-phosphate + Orthophosphate (R00762, EC 3.1.3.11). Catalysed by fructose-1,6-bisphosphatase II: Bsel_1168; fructose-1,6-bisphosphatase III: Bsel_2951.
* alpha-D-Glucose 6-phosphate <=> beta-D-Fructose 6-phosphate (R02740, EC 5.3.1.9). Catalysed by glucose-6-phosphate isomerase: Bsel_1199.
* D-Ribose <=> D-Ribose 5-phosphate. ATP + D-Ribose <=> ADP + D-Ribose 5-phosphate (R01051, EC 2.7.1.15). Catalysed by ribokinase: Bsel_0893, Bsel_0908.
* alpha-D-Ribose 1-phosphate <=> D-Ribose 5-phosphate (R01057, EC 5.4.2.2, 5.4.2.7). Catalysed by phosphoglucomutase: Bsel_2540; phosphopentomutase: Bsel_2199.
* 2-Deoxy-D-ribose 1-phosphate <=> 2-Deoxy-D-ribose 5-phosphate (R02749, EC 5.4.2.7). Catalysed by phosphopentomutase: Bsel_2199.
* 2-Deoxy-D-ribose 5-phosphate <=> D-Glyceraldehyde 3-phosphate. 2-Deoxy-D-ribose 5-phosphate <=> D-Glyceraldehyde 3-phosphate + Acetaldehyde (R01066, EC 4.1.2.4). Catalysed by deoxyribose-phosphate aldolase: Bsel_0751.
* Deoxyribose <=> 2-Deoxy-D-ribose 5-phosphate. 2-Deoxy-D-ribose 5-phosphate + ADP <=> Deoxyribose + ATP (R02750, EC 2.7.1.15). Catalysed by ribokinase: Bsel_0893, Bsel_0908.

## Modules complete in this genome
* PRPP biosynthesis, ribose-5P => PRPP (M00005)
* Pentose phosphate pathway, non-oxidative phase, fructose-6P => ribose-5P (M00007)
